(R)-pantothenate biosynthesis in Sediminibacillus albus

Class: Cofactor biosynthesis. Proteins placed by automatic annotation (unreviewed entries).

Sub-pathway: (R)-pantoate from 3-methyl-2-oxobutanoate
Step 1 of 2: 3-methyl-2-oxobutanoate hydroxymethyltransferase (EC 2.1.2.11). Genes: panB (SAMN05216243_0253, A0A1G8VPF9)
  (6R)-5,10-methylene-5,6,7,8-tetrahydrofolate + 3-methyl-2-oxobutanoate + H2O = 2-dehydropantoate + (6S)-5,6,7,8-tetrahydrofolate [RHEA:11824]
Step 2 of 2: 2-dehydropantoate 2-reductase (EC 1.1.1.169). Genes: SAMN05216243_0616 (A0A1G8W8F7), SAMN05216243_1759 (A0A1G8YR23)
  (R)-pantoate + NADP(+) = 2-dehydropantoate + NADPH + H(+) [RHEA:16233]

Sub-pathway: beta-alanine from L-aspartate
Step 1 of 1: aspartate 1-decarboxylase (EC 4.1.1.11). Genes: panD (SAMN05216243_0255, A0A1G8VP55)
  L-aspartate + H(+) = beta-alanine + CO2 [RHEA:19497]

Sub-pathway: (R)-pantothenate from (R)-pantoate and beta-alanine
Step 1 of 1: pantoate--beta-alanine ligase (AMP-forming) (EC 6.3.2.1). Genes: panC (SAMN05216243_0254, A0A1G8VPA7)
  (R)-pantoate + beta-alanine + ATP = (R)-pantothenate + AMP + diphosphate + H(+) [RHEA:10912]
